Selenocompound metabolism - Ignatzschineria rhizosphaerae
KEGG pathway ign00450
Organism: Ignatzschineria rhizosphaerae (Prokaryotes > Bacteria > other Gammaproteobacteria > Ignatzschineria)
Derived from the reference map by orthology, which does not show that the pathway is active here.
Only part of this genome's gene assignments is listed here.
Class: Metabolism > Metabolism of other amino acids

## Reactions
* L-Selenocysteine => L-Alanine + Hydrogen selenide. L-Selenocysteine + Reduced acceptor <=> Hydrogen selenide + L-Alanine + Acceptor (R03599, EC 4.4.1.16). Catalysed by cysteine desulfurase / selenocysteine lyase: MMG00_11645.
* L-Selenocystathionine => Selenohomocysteine. L-Selenocystathionine + H2O <=> Selenohomocysteine + Ammonia + Pyruvate (R04941, EC 4.4.1.13). Catalysed by cysteine-S-conjugate beta-lyase: MMG00_07285.
* Selenohomocysteine => L-Selenomethionine. Selenohomocysteine + 5-Methyltetrahydropteroyltri-L-glutamate <=> L-Selenomethionine + Tetrahydropteroyltri-L-glutamate (R09365, EC 2.1.1.14). Catalysed by 5-methyltetrahydropteroyltriglutamate--homocysteine methyltransferase: MMG00_00345, metE (MMG00_11125).
* L-Selenomethionine => Selenomethionyl-tRNA(Met). ATP + L-Selenomethionine + tRNA(Met) <=> AMP + Diphosphate + Selenomethionyl-tRNA(Met) (R04773, EC 6.1.1.10). Catalysed by methionyl-tRNA synthetase: metG (MMG00_09330).
* Selenite => Hydrogen selenide. Hydrogen selenide + 3 NADP+ + 3 H2O <=> Selenite + 3 NADPH + 5 H+ (R03596, EC 1.8.1.9). Catalysed by thioredoxin reductase (NADPH): trxB (MMG00_07630).
* Methylselenic acid => Methaneselenol. 2 NADPH + 2 H+ + Methylselenic acid <=> 2 NADP+ + 2 H2O + Methaneselenol (R09372, EC 1.8.1.9). Catalysed by thioredoxin reductase (NADPH): trxB.
